Pathway: Pentose phosphate pathway - Desulfovibrio sp. G11
KEGG pathway def00030
Organism: Desulfovibrio sp. G11 (Prokaryotes > Bacteria > Thermodesulfobacteriota > Desulfovibrio)
Genes are placed on KEGG's reference pathway by orthology. The organism may not use every step.
Class: Metabolism > Carbohydrate metabolism

## Pentose phosphate pathway (Pentose phosphate cycle) (module M00004, partly present)
1) beta-D-Glucose 6-phosphate => D-Glucono-1,5-lactone 6-phosphate. Reaction R02736 or R10907. No gene is listed for this step.
2) D-Glucono-1,5-lactone 6-phosphate => 6-Phospho-D-gluconate. D-Glucono-1,5-lactone 6-phosphate + H2O <=> 6-Phospho-D-gluconate (R02035, EC 3.1.1.31). Catalysed by 6-phosphogluconolactonase: pgl (CNY67_07105).
3) 6-Phospho-D-gluconate => D-Ribulose 5-phosphate. Reaction R01528 or R10221. No gene is listed for this step.
4) D-Ribulose 5-phosphate <=> D-Xylulose 5-phosphate (R01529, EC 5.1.3.1). Catalysed by ribulose-phosphate 3-epimerase: rpe (CNY67_11995).
5) From the product of step 3: D-Ribulose 5-phosphate <=> D-Ribose 5-phosphate. D-Ribose 5-phosphate <=> D-Ribulose 5-phosphate (R01056, EC 5.3.1.6). Catalysed by ribose 5-phosphate isomerase B: rpiB (CNY67_06050).
6) D-Ribose 5-phosphate + D-Xylulose 5-phosphate <=> Sedoheptulose 7-phosphate + D-Glyceraldehyde 3-phosphate. Sedoheptulose 7-phosphate + D-Glyceraldehyde 3-phosphate <=> D-Ribose 5-phosphate + D-Xylulose 5-phosphate (R01641, EC 2.2.1.1). Catalysed by transketolase: tkt (CNY67_12000).
7) Sedoheptulose 7-phosphate + D-Glyceraldehyde 3-phosphate <=> D-Erythrose 4-phosphate + D-Fructose 6-phosphate. Reaction R08575. No gene is listed for this step.
8) D-Erythrose 4-phosphate + D-Xylulose 5-phosphate <=> D-Fructose 6-phosphate + D-Glyceraldehyde 3-phosphate. D-Fructose 6-phosphate + D-Glyceraldehyde 3-phosphate <=> D-Erythrose 4-phosphate + D-Xylulose 5-phosphate (R01067, EC 2.2.1.1). Catalysed by transketolase: tkt.
9) D-Fructose 6-phosphate <=> alpha-D-Glucose 6-phosphate. alpha-D-Glucose 6-phosphate <=> D-Fructose 6-phosphate (R13199, EC 5.3.1.9). Catalysed by glucose-6-phosphate isomerase: CNY67_09965.
10) alpha-D-Glucose 6-phosphate <=> beta-D-Glucose 6-phosphate (R02739, EC 5.3.1.9). Catalysed by glucose-6-phosphate isomerase: CNY67_09965.

## Formaldehyde assimilation, ribulose monophosphate pathway (module M00345, partly present)
1) D-Ribulose 5-phosphate + Formaldehyde <=> D-arabino-Hex-3-ulose 6-phosphate. Reaction R05338. No gene is listed for this step.
2) D-arabino-Hex-3-ulose 6-phosphate <=> D-Fructose 6-phosphate. Reaction R05339. No gene is listed for this step.
3) D-Fructose 6-phosphate => D-Fructose 1,6-bisphosphate. ATP + D-Fructose 6-phosphate <=> ADP + D-Fructose 1,6-bisphosphate (R00756, EC 2.7.1.11). Catalysed by 6-phosphofructokinase 1: CNY67_06185.
4) D-Fructose 1,6-bisphosphate <=> D-Glyceraldehyde 3-phosphate. D-Fructose 1,6-bisphosphate <=> Glycerone phosphate + D-Glyceraldehyde 3-phosphate (R01068, EC 4.1.2.13). Catalysed by fructose-bisphosphate aldolase, class II: fba (CNY67_00730); fructose-bisphosphate aldolase / 2-amino-3,7-dideoxy-D-threo-hept-6-ulosonate synthase: CNY67_12565.

## Further reactions
- D-Ribose 5-phosphate <=> 5-Phospho-alpha-D-ribose 1-diphosphate. ATP + D-Ribose 5-phosphate <=> AMP + 5-Phospho-alpha-D-ribose 1-diphosphate (R01049, EC 2.7.6.1). Catalysed by ribose-phosphate pyrophosphokinase: CNY67_06020.
- D-Glyceraldehyde => D-Glycerate. D-Glyceraldehyde + H2O + Oxidized ferredoxin <=> D-Glycerate + H+ + Reduced ferredoxin (R08571, EC 1.2.7.5). Catalysed by aldehyde:ferredoxin oxidoreductase: CNY67_03575.
- D-Fructose 1,6-bisphosphate => D-Fructose 6-phosphate. D-Fructose 1,6-bisphosphate + H2O <=> D-Fructose 6-phosphate + Orthophosphate (R00762, EC 3.1.3.11). Catalysed by fructose-1,6-bisphosphatase II: glpX (CNY67_10470); fructose-1,6-bisphosphatase I: CNY67_07870.
- alpha-D-Glucose 6-phosphate <=> beta-D-Fructose 6-phosphate (R02740, EC 5.3.1.9). Catalysed by glucose-6-phosphate isomerase: CNY67_09965.
- alpha-D-Ribose 1-phosphate <=> D-Ribose 5-phosphate (R01057, EC 5.4.2.2). Catalysed by phosphoglucomutase: CNY67_07810.

## Modules complete in this genome
- PRPP biosynthesis, ribose-5P => PRPP (M00005)
